L-leucine biosynthesis in Aspergillus thermomutatus

Class: Amino-acid biosynthesis. Proteins placed by automatic annotation (unreviewed entries).

Sub-pathway: L-leucine from 3-methyl-2-oxobutanoate
Step 2 of 4: 3-isopropylmalate dehydratase (EC 4.2.1.33). Genes: CDV56_101745 (A0A397G183)
  (2R,3S)-3-isopropylmalate = (2S)-2-isopropylmalate [RHEA:32287]
Step 3 of 4: 3-isopropylmalate dehydrogenase (EC 1.1.1.85). Genes: LEU2B (CDV56_107520, A0A397H3J0), LEU2A (CDV56_105560, A0A397H8M3)
  (2R,3S)-3-isopropylmalate + NAD(+) = 4-methyl-2-oxopentanoate + CO2 + NADH [RHEA:32271]
